Glycerophospholipid metabolism - Actinomadura graeca
KEGG pathway agra00564
Organism: Actinomadura graeca (Prokaryotes > Bacteria > Actinomycetota > Actinomadura)
Derived from the reference map by orthology, which does not show that the pathway is active here.
Only part of this genome's gene assignments is listed here.
Class: Metabolism > Lipid metabolism

## Reactions
Phosphatidate => CDP-diacylglycerol. CTP + Phosphatidate <=> Diphosphate + CDP-diacylglycerol (R01799, EC 2.7.7.41). Catalysed by phosphatidate cytidylyltransferase: AGRA3207_006306.
Glycerone phosphate => sn-Glycerol 1-phosphate. sn-Glycerol 1-phosphate + NAD+ <=> Glycerone phosphate + NADH + H+ (R05679, EC 1.1.1.261). Catalysed by glycerol-1-phosphate dehydrogenase [NAD(P)+]: AGRA3207_002994.
Glycerone phosphate => sn-Glycerol 1-phosphate. sn-Glycerol 1-phosphate + NADP+ <=> Glycerone phosphate + NADPH + H+ (R05680, EC 1.1.1.261). Catalysed by glycerol-1-phosphate dehydrogenase [NAD(P)+]: AGRA3207_002994.
CDP-diacylglycerol => Phosphatidylglycerophosphate. CDP-diacylglycerol + sn-Glycerol 3-phosphate <=> CMP + Phosphatidylglycerophosphate (R01801, EC 2.7.8.5). Catalysed by CDP-diacylglycerol---glycerol-3-phosphate 3-phosphatidyltransferase: pgsA (AGRA3207_006440).
